MapMan bin: External stimuli response > light > UV-A/blue light > cryptochrome-mediated photoperception > cryptochrome-DASH photoreceptor (CRYD)
Species: Zea mays
Database: MapMan bin assignment (MapMan store resource 537)
Identifier: 26.1.2.1.2
Parent bin: External stimuli response > light > UV-A/blue light > cryptochrome-mediated photoperception

Genes assigned to this bin (1):
- LOC100280309 (uncharacterized LOC100280309)
